# Viral life cycle - HIV-1 - Enterobacter quasiroggenkampii
KEGG pathway equ03250
Organism: Enterobacter quasiroggenkampii (Prokaryotes > Bacteria > Enterobacteria > Enterobacter)
Genes are placed on KEGG's reference pathway by orthology. The organism may not use every step.
Class: Genetic Information Processing > Information processing in viruses

Genes:
* ppiA (OM418_20575): peptidylprolyl isomerase A [K03767; EC 5.2.1.8]
